Membrane Lipid Metabolism in Thermus arciformis CGMCC 1 6992
Subsystem of EMBL GEMs Thermus arciformis CGMCC 1 6992, a genome-scale metabolic model of Thermus arciformis CGMCC 1 6992. It holds 49 reactions and 21 genes.
The model file names no subsystems; reactions are grouped by the subsystem or pathway that their identifiers have in BiGG, VMH, KEGG or MetaCyc, so a group may be only a fragment of its pathway.

1. Acetyl-CoA acyltransferase (hexadecanoyl-CoA), (r)
   3-Oxooctadecanoyl-CoA + CoA ⇌ Acetyl-CoA + Palmitoyl-CoA (n-C16:0CoA)  (cytosol)
   Genes: WP_093006323.1

2. Acetyl-CoA C-acetyltransferase, EC 2.3.1.9
   2 Acetyl-CoA ⇌ Acetoacetyl-CoA + CoA  (cytosol)
   Genes: WP_093006191.1 or WP_093006195.1 or WP_093007420.1

3. 3-hydroxyacyl-CoA dehydrogenase (acetoacetyl-CoA), EC 1.1.1.35
   Acetoacetyl-CoA + H+ + NADH ⇌ (S)-3-Hydroxybutanoyl-CoA + NAD+  (cytosol)
   Genes: WP_093005676.1

4. 3-hydroxyacyl-CoA dehydratase (3-hydroxybutanoyl-CoA), EC 4.2.1.55
   (S)-3-Hydroxybutanoyl-CoA ⇌ Crotonoyl-CoA + H2O  (cytosol)
   Genes: WP_093006882.1 or WP_093007067.1

5. Acyl-CoA dehydrogenase (butanoyl-CoA), EC 1.3.99.3
   Butanoyl-CoA + FAD ⇌ Crotonoyl-CoA + FADH2  (cytosol)
   Genes: WP_093005035.1 or WP_093006140.1 or WP_093006340.1

6. 3-hydroxyacyl-CoA dehydrogenase (acetoacetyl-CoA), EC 1.1.1.35
   (S)-3-Hydroxybutanoyl-CoA + NAD+ → Acetoacetyl-CoA + H+ + NADH  (cytosol)
   Genes: WP_093006321.1

7. 3-ketoacyl-CoA thiolase, EC 2.3.1.9
   Acetoacetyl-CoA + CoA → 2 Acetyl-CoA  (cytosol)
   Genes: WP_093006323.1

8. Acetyl-CoA C-acyltransferase (butanoyl-CoA) (r), EC 2.3.1.9
   Acetyl-CoA + Butanoyl-CoA ⇌ 3-Oxohexanoyl-CoA + CoA  (cytosol)
   Genes: WP_093006195.1

9. 3-hydroxyacyl-CoA dehydrogenase (3-oxohexanoyl-CoA), EC 1.1.1.35
   3-Oxohexanoyl-CoA + H+ + NADH ⇌ (S)-3-Hydroxyhexanoyl-CoA + NAD+  (cytosol)
   Genes: WP_093005676.1 or WP_093006106.1

10. 3-hydroxyacyl-CoA dehydratase (3-hydroxyhexanoyl-CoA), EC 4.2.1.74
   (S)-3-Hydroxyhexanoyl-CoA ⇌ H2O + Trans-Hex-2-enoyl-CoA  (cytosol)
   Genes: WP_093006882.1 or WP_093007067.1

11. Acyl-CoA dehydrogenase (hexanoyl-CoA), EC 1.3.99.3
   FAD + Hexanoyl-CoA (n-C6:0CoA) ⇌ FADH2 + Trans-Hex-2-enoyl-CoA  (cytosol)
   Genes: WP_093005035.1 or WP_093006140.1 or WP_093006340.1

12. 3-hydroxyacyl-CoA dehydrogenase (3-oxohexanoyl-CoA), EC 1.1.1.35
   (S)-3-Hydroxyhexanoyl-CoA + NAD+ → 3-Oxohexanoyl-CoA + H+ + NADH  (cytosol)
   Genes: WP_093006321.1

13. Acetyl-CoA C-acyltransferase (hexanoyl-CoA) (r), EC 2.3.1.9
   Acetyl-CoA + Hexanoyl-CoA (n-C6:0CoA) ⇌ 3-Oxooctanoyl-CoA + CoA  (cytosol)
   Genes: WP_093006195.1

14. 3-hydroxyacyl-CoA dehydrogenase (3-oxooctanoyl-CoA), EC 1.1.1.35
   3-Oxooctanoyl-CoA + H+ + NADH ⇌ (S)-3-Hydroxyoctanoyl-CoA + NAD+  (cytosol)
   Genes: WP_093005676.1 or WP_093006106.1

15. 3-hydroxyacyl-CoA dehydratase (3-hydroxyoctanoyl-CoA), EC 4.2.1.74
   (S)-3-Hydroxyoctanoyl-CoA ⇌ H2O + Trans-Oct-2-enoyl-CoA  (cytosol)
   Genes: WP_093006882.1 or WP_093007067.1

16. Acyl-CoA dehydrogenase (octanoyl-CoA), EC 1.3.99.3
   FAD + Octanoyl-CoA (n-C8:0CoA) ⇌ FADH2 + Trans-Oct-2-enoyl-CoA  (cytosol)
   Genes: WP_093006140.1 or WP_093006340.1

17. 3-hydroxyacyl-CoA dehydrogenase (3-oxooctanoyl-CoA), EC 1.1.1.35
   (S)-3-Hydroxyoctanoyl-CoA + NAD+ → 3-Oxooctanoyl-CoA + H+ + NADH  (cytosol)
   Genes: WP_093006321.1

18. Acetyl-CoA C-acyltransferase (octanoyl-CoA) (r), EC 2.3.1.9
   Acetyl-CoA + Octanoyl-CoA (n-C8:0CoA) ⇌ 3-Oxodecanoyl-CoA + CoA  (cytosol)
   Genes: WP_093006195.1

19. 3-hydroxyacyl-CoA dehydrogenase (3-oxodecanoyl-CoA), EC 1.1.1.35
   3-Oxodecanoyl-CoA + H+ + NADH ⇌ (S)-3-Hydroxydecanoyl-CoA + NAD+  (cytosol)
   Genes: WP_093005676.1 or WP_093006106.1

20. 3-hydroxyacyl-CoA dehydratase (3-hydroxydecanoyl-CoA), EC 4.2.1.74
   (S)-3-Hydroxydecanoyl-CoA ⇌ Trans-Dec-2-enoyl-CoA + H2O  (cytosol)
   Genes: WP_093006882.1 or WP_093007067.1

21. Acyl-CoA dehydrogenase (decanoyl-CoA), EC 1.3.99.3
   Decanoyl-CoA (n-C10:0CoA) + FAD ⇌ Trans-Dec-2-enoyl-CoA + FADH2  (cytosol)
   Genes: WP_093006140.1 or WP_093006340.1

22. 3-hydroxyacyl-CoA dehydrogenase (3-oxodecanoyl-CoA), EC 1.1.1.35
   (S)-3-Hydroxydecanoyl-CoA + NAD+ → 3-Oxodecanoyl-CoA + H+ + NADH  (cytosol)
   Genes: WP_093006321.1

23. Acetyl-CoA C-acyltransferase (dodecanoyl-CoA) (r), EC 2.3.1.9
   Acetyl-CoA + Dodecanoyl-CoA (n-C12:0CoA) ⇌ 3-Oxotetradecanoyl-CoA + CoA  (cytosol)
   Genes: WP_093006195.1

24. 3-hydroxyacyl-CoA dehydrogenase (3-oxotetradecanoyl-CoA), EC 1.1.1.35
   3-Oxotetradecanoyl-CoA + H+ + NADH ⇌ (S)-3-Hydroxytetradecanoyl-CoA + NAD+  (cytosol)
   Genes: WP_093005676.1 or WP_093006106.1

25. 3-hydroxyacyl-CoA dehydratase (3-hydroxytetradecanoyl-CoA), EC 4.2.1.74
   (S)-3-Hydroxytetradecanoyl-CoA ⇌ H2O + Trans-Tetradec-2-enoyl-CoA  (cytosol)
   Genes: WP_093006882.1 or WP_093007067.1

26. Acyl-CoA dehydrogenase (tetradecanoyl-CoA), EC 1.3.99.3
   FAD + Tetradecanoyl-CoA (n-C14:0CoA) ⇌ FADH2 + Trans-Tetradec-2-enoyl-CoA  (cytosol)
   Genes: WP_093006140.1 or WP_093006340.1

27. 3-cis-2-trans-enoyl-CoA isomerase, EC 5.3.3.8
   Tetradecenoyl-CoA (n-C14:1CoA) ⇌ Trans-Tetradec-2-enoyl-CoA  (cytosol)
   Genes: WP_093006882.1 or WP_093007067.1

28. 3-hydroxyacyl-CoA dehydrogenase (3-oxotetradecanoyl-CoA), EC 1.1.1.35
   (S)-3-Hydroxytetradecanoyl-CoA + NAD+ → 3-Oxotetradecanoyl-CoA + H+ + NADH  (cytosol)
   Genes: WP_093006321.1

29. Acetyl-CoA C-acyltransferase (tetradecanoyl-CoA) (r), EC 2.3.1.9
   Acetyl-CoA + Tetradecanoyl-CoA (n-C14:0CoA) ⇌ 3-Oxohexadecanoyl-CoA + CoA  (cytosol)
   Genes: WP_093006195.1

30. 3-hydroxyacyl-CoA dehydrogenase (3-oxohexadecanoyl-CoA), EC 1.1.1.35
   3-Oxohexadecanoyl-CoA + H+ + NADH ⇌ (S)-3-Hydroxyhexadecanoyl-CoA + NAD+  (cytosol)
   Genes: WP_093005676.1 or WP_093006106.1

31. 3-hydroxyacyl-CoA dehydratase (3-hydroxyhexadecanoyl-CoA), EC 4.2.1.74
   (S)-3-Hydroxyhexadecanoyl-CoA ⇌ H2O + Trans-Hexadec-2-enoyl-CoA  (cytosol)
   Genes: WP_093006882.1 or WP_093007067.1

32. Acyl-CoA dehydrogenase (hexadecanoyl-CoA), EC 1.3.99.3
   FAD + Palmitoyl-CoA (n-C16:0CoA) ⇌ FADH2 + Trans-Hexadec-2-enoyl-CoA  (cytosol)
   Genes: WP_093006140.1 or WP_093006340.1

33. 3-cis-2-trans-enoyl-CoA isomerase, EC 5.3.3.8
   Hexadecenoyl-CoA (n-C16:1CoA) ⇌ Trans-Hexadec-2-enoyl-CoA  (cytosol)
   Genes: WP_093006882.1 or WP_093007067.1

34. 3-hydroxyacyl-CoA dehydrogenase (3-oxohexadecanoyl-CoA), EC 1.1.1.35
   (S)-3-Hydroxyhexadecanoyl-CoA + NAD+ → 3-Oxohexadecanoyl-CoA + H+ + NADH  (cytosol)
   Genes: WP_093006321.1

35. Acetyl-CoA carboxylase, EC 6.4.1.2
   Acetyl-CoA + ATP + Bicarbonate → ADP + H+ + Malonyl-CoA + Phosphate  (cytosol)
   Genes: WP_093007339.1 and WP_093007341.1 and WP_093008025.1 and WP_093008027.1

36. Malonyl-CoA-ACP transacylase, EC 2.3.1.86
   Acyl carrier protein + Malonyl-CoA ⇌ CoA + Malonyl-[acyl-carrier protein]  (cytosol)
   Genes: WP_093005932.1 or (WP_093005932.1 and WP_093005936.1)

37. Beta-ketoacyl-ACP synthase, EC 2.3.1.86
   Acetyl-ACP + H+ + Malonyl-[acyl-carrier protein] → Acyl carrier protein + Acetoacetyl-ACP + CO2  (cytosol)
   Genes: WP_093005930.1 or WP_093005938.1 or WP_093006297.1

38. Acetyl-CoA ACP transacylase, EC 2.3.1.86
   Acyl carrier protein + Acetyl-CoA ⇌ Acetyl-ACP + CoA  (cytosol)
   Genes: WP_093005930.1 or WP_093005938.1 or WP_093006297.1

39. Beta-ketoacyl-ACP synthase (2), EC 2.3.1.180
   Acetyl-CoA + H+ + Malonyl-[acyl-carrier protein] → Acetoacetyl-ACP + CO2 + CoA  (cytosol)
   Genes: WP_093005930.1 or WP_093005938.1 or WP_093006297.1

40. Malonyl-ACP decarboxylase, EC 4.1.1.87
   H+ + Malonyl-[acyl-carrier protein] → Acetyl-ACP + CO2  (cytosol)
   Genes: WP_093005930.1 or WP_093005938.1 or WP_093006297.1

41. Acyl-CoA dehydrogenase (dodecanoyl-CoA), EC 1.3.99.3
   Dodecanoyl-CoA (n-C12:0CoA) + FAD → Trans-Dodec-2-enoyl-CoA + FADH2  (cytosol)
   Genes: WP_093006140.1 or WP_093006340.1

42. 3-hydroxyacyl-CoA dehydratase (3-hydroxydodecanoyl-CoA), EC 4.2.1.74
   (S)-3-Hydroxydodecanoyl-CoA ⇌ Trans-Dodec-2-enoyl-CoA + H2O  (cytosol)
   Genes: WP_093006882.1 or WP_093007067.1

43. Acyl-CoA dehydrogenase (octadecanoyl-CoA)
   FAD + Stearoyl-CoA (n-C18:0CoA) ⇌ FADH2 + Trans-Octadec-2-enoyl-CoA  (cytosol)
   Genes: WP_093006140.1 or WP_093006340.1

44. 3-cis-2-trans-enoyl-CoA isomerase, EC 5.3.3.8
   Octadecenoyl-CoA (n-C18:1CoA) ⇌ Trans-Octadec-2-enoyl-CoA  (cytosol)
   Genes: WP_093006882.1 or WP_093007067.1

45. 3-hydroxyacyl-CoA dehydratase (3-hydroxyoctadecanoyl-CoA), EC 4.2.1.134
   (S)-3-Hydroxyoctadecanoyl-CoA ⇌ H2O + Trans-Octadec-2-enoyl-CoA  (cytosol)
   Genes: WP_093006882.1 or WP_093007067.1

46. 3-hydroxyacyl-CoA dehydrogenase (3-oxooctadecanoyl-CoA), peroxisomal, EC 1.1.1.35
   3-Oxooctadecanoyl-CoA + H+ + NADH ⇌ (S)-3-Hydroxyoctadecanoyl-CoA + NAD+  (cytosol)
   Genes: WP_093005676.1

47. Acetyl-CoA C-acyltransferase (decanoyl-CoA) (r), EC 2.3.1.9
   3-Oxododecanoyl-CoA + CoA → Acetyl-CoA + Decanoyl-CoA (n-C10:0CoA)  (cytosol)
   Genes: WP_093006195.1

48. 3-hydroxyacyl-CoA dehydrogenase (3-oxododecanoyl-CoA), EC 1.1.1.35
   3-Oxododecanoyl-CoA + H+ + NADH ⇌ (S)-3-Hydroxydodecanoyl-CoA + NAD+  (cytosol)
   Genes: WP_093005676.1 or WP_093006106.1

49. 3-hydroxyacyl-CoA dehydrogenase (3-oxododecanoyl-CoA), EC 1.1.1.35
   (S)-3-Hydroxydodecanoyl-CoA + NAD+ → 3-Oxododecanoyl-CoA + H+ + NADH  (cytosol)
   Genes: WP_093006321.1

Genes: WP_093006191.1, WP_093006195.1, WP_093007420.1, WP_093006323.1, WP_093007339.1, WP_093007341.1, WP_093008025.1, WP_093008027.1, WP_093005035.1, WP_093006140.1, WP_093006340.1, WP_093005930.1, WP_093005938.1, WP_093006297.1, WP_093006882.1, WP_093007067.1, WP_093005676.1, WP_093006321.1, WP_093006106.1, WP_093005932.1, WP_093005936.1